Protoheme biosynthesis in Reinekea blandensis MED297

Class: Porphyrin-containing compound metabolism. Proteins placed by automatic annotation (unreviewed entries).

Sub-pathway: protoheme from protoporphyrin-IX
Step 1 of 1: protoporphyrin ferrochelatase (EC 4.98.1.1); coproporphyrin ferrochelatase (EC 4.99.1.9). Genes: hemH (MED297_10381, A4BAF4)
  heme b + 2 H(+) = protoporphyrin IX + Fe(2+) [RHEA:22584]
  Fe-coproporphyrin III + 2 H(+) = coproporphyrin III + Fe(2+) [RHEA:49572]
